MapMan bin: Protein homeostasis > autophagy > nucleation complexes
Species: Oryza sativa Kitaake
Database: MapMan bin assignment (PLAZA 5.0)
Identifier: 19.3.2
Parent bin: Protein homeostasis > autophagy
Child terms with annotated genes: Protein homeostasis > autophagy > nucleation complexes > phosphatidylinositol 3-kinase component VPS34/PI3K (2); Protein homeostasis > autophagy > nucleation complexes > regulatory component VPS30/ATG6 (3); Protein homeostasis > autophagy > nucleation complexes > auxiliary ATG6-stability component TRAF1 (3); Protein homeostasis > autophagy > nucleation complexes > regulatory kinase component VPS15 (1); Protein homeostasis > autophagy > nucleation complexes > complex-I component ATG14 (1); Protein homeostasis > autophagy > nucleation complexes > complex-II component VPS38/UVRAG (2)

Protein homeostasis > autophagy > nucleation complexes > phosphatidylinositol 3-kinase component VPS34/PI3K (2):
OsKitaake05g056900, OsKitaake08g109800

Protein homeostasis > autophagy > nucleation complexes > regulatory component VPS30/ATG6 (3):
- OsKitaake01g280400
- OsKitaake03g116900
- OsKitaake03g269700

Protein homeostasis > autophagy > nucleation complexes > auxiliary ATG6-stability component TRAF1 (3):
- OsKitaake01g344500
- OsKitaake05g221000
- OsKitaake12g199800

Protein homeostasis > autophagy > nucleation complexes > regulatory kinase component VPS15 (1):
- OsKitaake02g367400

Protein homeostasis > autophagy > nucleation complexes > complex-I component ATG14 (1):
OsKitaake07g236500

Protein homeostasis > autophagy > nucleation complexes > complex-II component VPS38/UVRAG (2):
OsKitaake05g215800, OsKitaake06g282400
